AMP biosynthesis via salvage pathway in Paraeggerthella hongkongensis

Class: Purine metabolism. Proteins placed by automatic annotation (unreviewed entries).

Sub-pathway: AMP from ADP
Step 1 of 1: adenylate kinase (EC 2.7.4.3). Genes: adk (DMP08_09385, A0A3N0B2L5)
  AMP + ATP = 2 ADP [RHEA:12973]
